Methylglyoxal degradation in Trinickia soli

Class: Secondary metabolite metabolism. Proteins placed by automatic annotation (unreviewed entries).

Sub-pathway: (R)-lactate from methylglyoxal
Step 1 of 2: lactoylglutathione lyase (EC 4.4.1.5). Genes: gloA (C0Z19_06840, A0A2N7WBG2)
  (R)-S-lactoylglutathione = methylglyoxal + glutathione [RHEA:19069]
Step 2 of 2: hydroxyacylglutathione hydrolase (EC 3.1.2.6). Genes: gloB (C0Z19_20405, A0A2N7VSY1)
  an S-(2-hydroxyacyl)glutathione + H2O = a 2-hydroxy carboxylate + glutathione + H(+) [RHEA:21864]
